Organism: Chenopodium quinoa
Source: MapMan bin assignment (MapMan store resource 546)

Genes assigned to this bin (4):
aur62001943-ra, aur62003862-ra, aur62008909-ra, aur62031801-ra

MapMan bin: Cell division > cell cycle organisation > cell cycle control > CYCLIN-dependent protein kinase inhibitor activities > inhibitor (KRP/ICK)
Identifier: 13.2.1.3.1
Parent bin: Cell division > cell cycle organisation > cell cycle control > CYCLIN-dependent protein kinase inhibitor activities
